Molybdopterin biosynthesis in Actinobaculum massiliense ACS-171-V-Col2

Class: Cofactor biosynthesis. Proteins placed by automatic annotation (unreviewed entries).

Member: molybdopterin molybdotransferase (EC 2.10.1.1). Genes: HMPREF9233_01087 (K9EHJ4)
  adenylyl-molybdopterin + molybdate = Mo-molybdopterin + AMP + H(+) [RHEA:35047]
